Organism: Dyadobacter luteus. Proteins placed by automatic annotation (unreviewed entries).

Sub-pathway: biotin from 7,8-diaminononanoate
Step 2 of 2: biotin synthase (EC 2.8.1.6). Genes: bioB (DSL64_04335, A0A3D8YIU1)
  (4R,5S)-dethiobiotin + (sulfur carrier)-SH + 2 reduced [2Fe-2S]-[ferredoxin] + 2 S-adenosyl-L-methionine = (sulfur carrier)-H + biotin + 2 5'-deoxyadenosine + 2 L-methionine + 2 oxidized [2Fe-2S]-[ferredoxin] [RHEA:22060]

Pathway: biotin biosynthesis (cofactor biosynthesis) in Dyadobacter luteus.
